1-deoxy-D-xylulose 5-phosphate biosynthesis in Thermosipho melanesiensis BI429

Class: Metabolic intermediate biosynthesis. Proteins placed by automatic annotation (unreviewed entries).

Sub-pathway: 1-deoxy-D-xylulose 5-phosphate from D-glyceraldehyde 3-phosphate and pyruvate
Step 1 of 1: 1-deoxy-D-xylulose-5-phosphate synthase (EC 2.2.1.7). Genes: dxs (Tmel_0252, A6LJM5)
  D-glyceraldehyde 3-phosphate + pyruvate + H(+) = 1-deoxy-D-xylulose 5-phosphate + CO2 [RHEA:12605]
